Membrane bioenergetics in Lihuaxuella thermophila DSM 46701
Subsystem of EMBL GEMs Lihuaxuella thermophila DSM 46701, a genome-scale metabolic model of Lihuaxuella thermophila DSM 46701. It holds 3 reactions and 3 genes.
The model file names no subsystems; reactions are grouped by the subsystem or pathway that their identifiers have in BiGG, VMH, KEGG or MetaCyc, so a group may be only a fragment of its pathway.

- FMN + H+ + Nicotinamide adenine dinucleotide phosphate - reduced => Nicotinamide adenine dinucleotide phosphate + Flavin mononucleotide reduced in the cytosol. FMN reductase  NADPH dependent, no gene assigned.
- 2 H+ [cytosol] + 0.5 O2 [cytosol] + Menaquinol 7 [cytosol] => H2O [cytosol] + 2 H+ [extracellular space] + Menaquinone 7 [cytosol]. Menaquinol oxidase  71 protons, encoded by WP_089965478.1 and WP_089965480.1.
- H+ + Nicotinamide adenine dinucleotide - reduced + Menaquinone 7 => Nicotinamide adenine dinucleotide + Menaquinol 7 in the cytosol. NADH dehydrogenase  Menaquinone 7  no proton, encoded by WP_089970550.1.

Genes: WP_089965478.1, WP_089965480.1, WP_089970550.1